Organism: Trichinella britovi. Proteins placed by automatic annotation (unreviewed entries).

Sub-pathway: UDP-alpha-D-xylose from UDP-alpha-D-glucuronate
Step 1 of 1: UDP-glucuronate decarboxylase (EC 4.1.1.35). Genes: UXS1 (T03_962, A0A0V1DCE8)
  UDP-alpha-D-glucuronate + H(+) = UDP-alpha-D-xylose + CO2 [RHEA:23916]

Pathway: UDP-alpha-D-xylose biosynthesis (nucleotide-sugar biosynthesis) in Trichinella britovi.
